# Vesicle trafficking > exocytic trafficking

Organism: Aquilegia oxysepala
Source: MapMan bin assignment (PLAZA 5.0)

Vesicle trafficking > exocytic trafficking > Exocyst complex (25):
Aqoxy1G00676, Aqoxy7G01014, Aqoxy2G00934, Aqoxy2G00500, Aqoxy5G00173, Aqoxy2G02924, Aqoxy5G01744, Aqoxy5G02100, Aqoxy7G02920, Aqoxy1G01475, Aqoxy6G00963, Aqoxy5G00768, Aqoxy2G01386, Aqoxy3G01680, Aqoxy7G02471, Aqoxy5G03394, Aqoxy2G01984, Aqoxy3G01522, Aqoxy1G03696, Aqoxy4G03068, Aqoxy3G03202, Aqoxy7G00967, Aqoxy3G00491, Aqoxy1G01141, Aqoxy3G00394

Vesicle trafficking > exocytic trafficking > exocytosis regulation (8):
Aqoxy3G01878 Aqoxy5G03181 Aqoxy3G00338 Aqoxy3G02120 Aqoxy5G00629 Aqoxy5G01510 Aqoxy4G01359 Aqoxy1G02656

Vesicle trafficking > exocytic trafficking > secretory vesicle trafficking (4):
Aqoxy5G02735, Aqoxy7G02883, Aqoxy5G00511, Aqoxy1G01965

Identifier: 22.5
Parent bin: Vesicle trafficking
Child terms with annotated genes: Vesicle trafficking > exocytic trafficking > Exocyst complex (25); Vesicle trafficking > exocytic trafficking > exocytosis regulation (8); Vesicle trafficking > exocytic trafficking > secretory vesicle trafficking (4)
